Methionine biosynthesis in Aliarcobacter butzleri RM4018

Genome GCF_000014025.1 (Campylobacterota); 8 of 10 orthologous groups present.

- ThrA, Homoserine dehydrogenase (COG0460; EC 1.1.1.3): ABU_RS00795 (WP_004510198.1, 420 aa)
  (1) L-homoserine + NAD(+) = L-aspartate 4-semialdehyde + NADH + H(+). (2) L-homoserine + NADP(+) = L-aspartate 4-semialdehyde + NADPH + H(+)
- MetC, Cystathionine gamma-synthase (COG0626; EC 2.5.1.48): ABU_RS08615 (WP_012147695.1, 383 aa), ABU_RS08620 (WP_012147696.1, 498 aa)
  O-succinyl-L-homoserine + L-cysteine = L,L-cystathionine + succinate + H(+)
- MET2, Homoserine O-acetyltransferase (COG2021; EC 2.3.1.31): ABU_RS06865 (WP_012013037.1, 369 aa)
  L-homoserine + acetyl-CoA = O-acetyl-L-homoserine + CoA
- MET17, O-acetylhomoserine sulfhydrylase (COG2873; EC 2.5.1.49): ABU_RS10815 (WP_012148030.1, 423 aa)
  O-acetyl-L-homoserine + methanethiol = L-methionine + acetate + H(+)
- MetE, Methionine synthase II (cobalamin-independent) (COG0620; EC 2.1.1.14): ABU_RS10125 (WP_012147915.1, 755 aa)
  5-methyltetrahydropteroyltri-L-glutamate + L-homocysteine = tetrahydropteroyltri-L-glutamate + L-methionine
- MetH1, Methionine synthase I (cobalamin-dependent), methyltransferase domain (COG0646; EC 2.1.1.13): ABU_RS00590 (WP_012012017.1, 1159 aa)
  (6S)-5-methyl-5,6,7,8-tetrahydrofolate + L-homocysteine = (6S)-5,6,7,8-tetrahydrofolate + L-methionine
- MetH2, Methionine synthase I, cobalamin-binding domain (COG1410; EC 2.1.1.13): ABU_RS00590 (WP_012012017.1, 1159 aa)
  (6S)-5-methyl-5,6,7,8-tetrahydrofolate + L-homocysteine = (6S)-5,6,7,8-tetrahydrofolate + L-methionine
- MetK, S-adenosylmethionine synthetase (COG0192; EC 2.5.1.6): ABU_RS02225 (WP_047022514.1, 402 aa)
  L-methionine + ATP + H2O = S-adenosyl-L-methionine + phosphate + diphosphate
Not found in this genome: MetA (COG1897), MetK2 (COG1812)
